Prephenate biosynthesis in Lodderomyces parapsilosis CDC317

Class: Metabolic intermediate biosynthesis. Proteins placed by automatic annotation (unreviewed entries).

Sub-pathway: prephenate from chorismate
Step 1 of 1: chorismate mutase (EC 5.4.99.5). Genes: CPAR2_208090 (G8BD21)
  chorismate = prephenate [RHEA:13897]
